One subsystem of egg_c (haecon-GEM), a genome-scale metabolic model of Haemonchus contortus: 22 reactions and 1 gene.

reaction | equation | compartment | EC | gene rule | PMID
MAR02514 | (4Z,7Z,10Z,13Z,16Z,19Z)-docosahexaenoyl-CoA [peroxisome] → (4Z,7Z,10Z,13Z,16Z,19Z)-docosahexaenoyl-CoA [cytosol] | several | - | - | -
MAR02412 | (4Z,7Z,10Z,13Z,16Z)-docosapentaenoyl-CoA [peroxisome] → (4Z,7Z,10Z,13Z,16Z)-docosapentaenoyl-CoA [cytosol] | several | - | - | -
MAR03106 | acetyl-CoA [peroxisome] → acetyl-CoA [cytosol] | several | - | - | -
MAR02407 | (6Z,9Z,12Z,15Z,18Z)-tetracosapentaenoyl-CoA [cytosol] → (6Z,9Z,12Z,15Z,18Z)-tetracosapentaenoyl-CoA [peroxisome] | several | - | V3C99_010006 | -
MAR02509 | (6Z,9Z,12Z,15Z,18Z,21Z)-tetracosahexaenoyl-CoA [cytosol] → (6Z,9Z,12Z,15Z,18Z,21Z)-tetracosahexaenoyl-CoA [peroxisome] | several | - | V3C99_010006 | -
MAR03019 | tetracosanoyl-CoA [cytosol] → tetracosanoyl-CoA [peroxisome] | several | - | V3C99_010006 | -
MAR03024 | (9Z,12Z,15Z,18Z,21Z)-tetracosapentaenoyl-CoA [cytosol] → (9Z,12Z,15Z,18Z,21Z)-tetracosapentaenoyl-CoA [peroxisome] | several | - | V3C99_010006 | -
MAR03025 | (9Z,12Z,15Z,18Z)-tetracosatetraenoyl-CoA [cytosol] → (9Z,12Z,15Z,18Z)-tetracosatetraenoyl-CoA [peroxisome] | several | - | V3C99_010006 | -
Transport of H2O (c to x) | H2O [peroxisome] → H2O [cytosol] | several | - | - | -
Transport of O2 (c to x) | O2 [cytosol] → O2 [peroxisome] | several | - | - | -
Transport of acylglycerone-phosphate (c to x) | acylglycerone-phosphate [cytosol] → acylglycerone-phosphate [peroxisome] | several | - | - | -
Transport of alkyl-glycerone-3-phosphate (c to x) | alkyl-glycerone-3-phosphate [peroxisome] → alkyl-glycerone-3-phosphate [cytosol] | several | - | - | -
Transport of NADP+ (x to c) | NADP+ [peroxisome] → NADP+ [cytosol] | several | - | - | -
Transport of NADPH (c to x) | NADPH [cytosol] → NADPH [peroxisome] | several | - | - | -
Transport of O2- (c to x) | O2- [cytosol] ⇌ O2- [peroxisome] | several | - | - | -
MAR09680 | OAA [peroxisome] ⇌ OAA [cytosol] | several | - | - | -
Fatty Acid Intracellular Transport | (7Z,10Z,13Z,16Z)-docosatetraenoyl-CoA [cytosol] ⇌ (7Z,10Z,13Z,16Z)-docosatetraenoyl-CoA [peroxisome] | several | - | - | -
Fatty Acid Intracellular Transport | eicosanoyl-CoA [peroxisome] → eicosanoyl-CoA [cytosol] | several | - | - | -
H Transporter, Peroxisome | H+ [cytosol] → H+ [peroxisome] | several | - | - | -
Transport Reaction for Malate | malate [peroxisome] ⇌ malate [cytosol] | several | - | - | -
fatty acid pool transport (Cytosol to Peroxisome) | fatty acid pool [peroxisome] → fatty acid pool [cytosol] | several | - | - | -
acyl-CoA pool transport (Cytosol to Peroxisome) | acyl-CoA pool [cytosol] → acyl-CoA pool [peroxisome] | several | - | - | -

Subsystem: Peroxisomal transport